Organism: Microthyrium microscopicum. Proteins placed by automatic annotation (unreviewed entries).

Other members. Genes: BT63DRAFT_432562 (A0A6A6UF76)

Pathway: glycerol degradation via glycerol kinase pathway (polyol metabolism) in Microthyrium microscopicum.
